# Protein modification > phosphorylation > protein serine/threonine phosphatase superfamily > PPM/PP2C Mn/Mg-dependent phosphatase families

Organism: Malus domestica
Source: MapMan bin assignment (PLAZA 5.0)

Protein modification > phosphorylation > protein serine/threonine phosphatase superfamily > PPM/PP2C Mn/Mg-dependent phosphatase families > clade A phosphatase (14):
MD11G1093100, MD15G1212000, MD07G1291000, MD02G1084600, MD08G1066300, MD03G1085400, MD17G1172400, MD01G1220800, MD01G1139200, MD06G1106000, MD07G1203700, MD09G1188000, MD15G1195800, MD15G1054500

Protein modification > phosphorylation > protein serine/threonine phosphatase superfamily > PPM/PP2C Mn/Mg-dependent phosphatase families > clade J phosphatase (3):
- MD08G1204000
- MD00G1147300
- MD03G1258500

Protein modification > phosphorylation > protein serine/threonine phosphatase superfamily > PPM/PP2C Mn/Mg-dependent phosphatase families > clade B phosphatase (6):
- MD07G1223700
- MD13G1099500
- MD03G1065600
- MD07G1223600
- MD11G1070500
- MD01G1154600

Protein modification > phosphorylation > protein serine/threonine phosphatase superfamily > PPM/PP2C Mn/Mg-dependent phosphatase families > clade C phosphatase (7):
- MD03G1094800
- MD16G1170400
- MD06G1031300
- MD11G1110000
- MD13G1169100
- MD12G1141300
- MD16G1277400

Protein modification > phosphorylation > protein serine/threonine phosphatase superfamily > PPM/PP2C Mn/Mg-dependent phosphatase families > clade D phosphatase (19):
MD01G1115100 MD02G1124100 MD02G1181600 MD03G1142900 MD04G1111100 MD05G1095000 MD05G1124200 MD07G1183100 MD10G1102000 MD10G1127000 MD12G1057000 MD12G1129700 MD13G1152100 MD14G1057600 MD15G1238100 MD15G1292400 MD15G1292500 MD16G1152600 MD17G1144700

Protein modification > phosphorylation > protein serine/threonine phosphatase superfamily > PPM/PP2C Mn/Mg-dependent phosphatase families > clade E phosphatase (12):
MD04G1167100, MD04G1245600, MD13G1061100, MD11G1048100, MD03G1045800, MD12G1180700, MD12G1210000, MD04G1197100, MD17G1079800, MD13G1162500, MD04G1028000, MD08G1073400

Protein modification > phosphorylation > protein serine/threonine phosphatase superfamily > PPM/PP2C Mn/Mg-dependent phosphatase families > clade F phosphatase (8):
MD01G1216600, MD03G1230700, MD07G1286600, MD08G1049700, MD08G1183600, MD11G1251900, MD15G1044900, MD15G1370300

Protein modification > phosphorylation > protein serine/threonine phosphatase superfamily > PPM/PP2C Mn/Mg-dependent phosphatase families > clade G phosphatase (DBP) (14):
MD02G1014300, MD02G1114200, MD05G1139000, MD05G1139300, MD06G1006700, MD08G1140800, MD09G1287100, MD10G1141800, MD13G1147300, MD15G1117700, MD15G1160600, MD15G1229800, MD16G1145700, MD16G1155800

Protein modification > phosphorylation > protein serine/threonine phosphatase superfamily > PPM/PP2C Mn/Mg-dependent phosphatase families > clade H phosphatase (6):
- MD04G1196500
- MD13G1036500
- MD16G1039100
- MD12G1209500
- MD08G1102700
- MD15G1084200

Protein modification > phosphorylation > protein serine/threonine phosphatase superfamily > PPM/PP2C Mn/Mg-dependent phosphatase families > clade I phosphatase (4):
MD15G1041900, MD08G1055600, MD09G1226200, MD17G1224700

Identifier: 18.4.25.2
Parent bin: Protein modification > phosphorylation > protein serine/threonine phosphatase superfamily
Child terms with annotated genes: Protein modification > phosphorylation > protein serine/threonine phosphatase superfamily > PPM/PP2C Mn/Mg-dependent phosphatase families > clade A phosphatase (14); Protein modification > phosphorylation > protein serine/threonine phosphatase superfamily > PPM/PP2C Mn/Mg-dependent phosphatase families > clade J phosphatase (3); Protein modification > phosphorylation > protein serine/threonine phosphatase superfamily > PPM/PP2C Mn/Mg-dependent phosphatase families > clade B phosphatase (6); Protein modification > phosphorylation > protein serine/threonine phosphatase superfamily > PPM/PP2C Mn/Mg-dependent phosphatase families > clade C phosphatase (7); Protein modification > phosphorylation > protein serine/threonine phosphatase superfamily > PPM/PP2C Mn/Mg-dependent phosphatase families > clade D phosphatase (19); Protein modification > phosphorylation > protein serine/threonine phosphatase superfamily > PPM/PP2C Mn/Mg-dependent phosphatase families > clade E phosphatase (12); Protein modification > phosphorylation > protein serine/threonine phosphatase superfamily > PPM/PP2C Mn/Mg-dependent phosphatase families > clade F phosphatase (8); Protein modification > phosphorylation > protein serine/threonine phosphatase superfamily > PPM/PP2C Mn/Mg-dependent phosphatase families > clade G phosphatase (DBP) (14); Protein modification > phosphorylation > protein serine/threonine phosphatase superfamily > PPM/PP2C Mn/Mg-dependent phosphatase families > clade H phosphatase (6); Protein modification > phosphorylation > protein serine/threonine phosphatase superfamily > PPM/PP2C Mn/Mg-dependent phosphatase families > clade I phosphatase (4)
